Target: P2ry13
Organism: Rattus norvegicus (translated from human by orthology)
Evidence: text mining, prediction, high-throughput screens or automatic expansion of pathway diagrams; not curated as such by hand
Identifier: Q6GUG4
Protein name: P2Y purinoceptor 13

Text-mined or predicted regulation:
1. Transcription factors without a cited paper, each regulates transcription of P2ry13: A0A8I5ZMQ8 [PAZAR, DoRothEA confidence D]